Pathway: Tryptophan metabolism - Tardiphaga alba
KEGG pathway talz00380
Organism: Tardiphaga alba (Prokaryotes > Bacteria > Alphaproteobacteria > Tardiphaga)
Genes are placed on KEGG's reference pathway by orthology. The organism may not use every step.
Class: Metabolism > Amino acid metabolism

[Reactions]
  2-Amino-3-carboxymuconate semialdehyde => 2-Aminomuconate semialdehyde. 2-Amino-3-carboxymuconate semialdehyde <=> 2-Aminomuconate semialdehyde + CO2 (R04323, EC 4.1.1.45). Catalysed by aminocarboxymuconate-semialdehyde decarboxylase: RPMA_07400.
  3-Hydroxyanthranilate => Cinnavalininate. 2 3-Hydroxyanthranilate + 4 Oxygen <=> Cinnavalininate + 2 Superoxide + 2 Hydrogen peroxide + 2 H+ (R02670, EC 1.11.1.21). Catalysed by catalase-peroxidase: katG (RPMA_00315).
  Indole-3-acetaldehyde => Indole-3-acetate. Indole-3-acetaldehyde + NAD+ + H2O <=> Indole-3-acetate + NADH + H+ (R02678, EC 1.2.1.3). Catalysed by aldehyde dehydrogenase (NAD+): RPMA_08110, RPMA_08120, RPMA_10335.
  (Indol-3-yl)acetamide => Indole-3-acetate. (Indol-3-yl)acetamide + H2O <=> Indole-3-acetate + Ammonia (R03096, EC 3.5.1.4). Catalysed by amidase: RPMA_05295, RPMA_07740, RPMA_08635, RPMA_15115, RPMA_19800, RPMA_24550.
  3-Indoleacetonitrile => Indole-3-acetate. 3-Indoleacetonitrile + 2 H2O <=> Indole-3-acetate + Ammonia (R03093, EC 3.5.5.1). Catalysed by nitrilase: RPMA_07410.
  3-Indoleacetonitrile => (Indol-3-yl)acetamide. (Indol-3-yl)acetamide <=> 3-Indoleacetonitrile + H2O (R04020, EC 4.2.1.84). Catalysed by nitrile hydratase subunit alpha: nthA (RPMA_26080); nitrile hydratase subunit beta: nthB (RPMA_26075).
  3-Hydroxykynurenamine => 4,8-Dihydroxyquinoline. 3-Hydroxykynurenamine + Oxygen <=> 4,8-Dihydroxyquinoline + Ammonia + Hydrogen peroxide (R04907, EC 1.4.3.4). Catalysed by monoamine oxidase: RPMA_02060.
  2-Oxoadipate => Glutaryl-CoA. 2-Oxoadipate + CoA + NAD+ <=> Glutaryl-CoA + CO2 + NADH + H+ (R01933, EC 1.2.1.-). Catalysed by dihydrolipoyl dehydrogenase: RPMA_00565, lpdA (RPMA_15875); 2-oxoglutarate dehydrogenase E2 component (dihydrolipoamide succinyltransferase): odhB (RPMA_00580).
  Glutaryl-CoA => Crotonoyl-CoA. Glutaryl-CoA + Electron-transferring flavoprotein <=> Crotonoyl-CoA + Reduced electron-transferring flavoprotein + CO2 (R02488, EC 1.3.8.6). Catalysed by glutaryl-CoA dehydrogenase: RPMA_06220, RPMA_26330.
  Crotonoyl-CoA => (S)-3-Hydroxybutanoyl-CoA. (S)-3-Hydroxybutanoyl-CoA <=> Crotonoyl-CoA + H2O (R03026, EC 4.2.1.17). Catalysed by enoyl-CoA hydratase: RPMA_10495; 3-hydroxyacyl-CoA dehydrogenase / enoyl-CoA hydratase / 3-hydroxybutyryl-CoA epimerase: RPMA_03140, RPMA_05355.
  (S)-3-Hydroxybutanoyl-CoA => Acetoacetyl-CoA. (S)-3-Hydroxybutanoyl-CoA + NAD+ <=> Acetoacetyl-CoA + NADH + H+ (R01975, EC 1.1.1.35). Catalysed by 3-hydroxyacyl-CoA dehydrogenase / enoyl-CoA hydratase / 3-hydroxybutyryl-CoA epimerase: RPMA_03140, RPMA_05355.
  Acetoacetyl-CoA => Acetyl-CoA. 2 Acetyl-CoA <=> CoA + Acetoacetyl-CoA (R00238, EC 2.3.1.9). Catalysed by acetyl-CoA C-acetyltransferase: RPMA_03135, RPMA_03890, RPMA_05200, RPMA_05350, RPMA_05900, RPMA_11690, RPMA_12160, RPMA_26160.
  5-Hydroxykynurenamine => 4,6-Dihydroxyquinoline. 5-Hydroxykynurenamine + H2O + Oxygen <=> 4,6-Dihydroxyquinoline + Ammonia + Hydrogen peroxide + H2O (R04908, EC 1.4.3.4). Catalysed by monoamine oxidase: RPMA_02060.
  Serotonin => 5-Hydroxyindoleacetaldehyde. Serotonin + H2O + Oxygen <=> 5-Hydroxyindoleacetaldehyde + Ammonia + Hydrogen peroxide (R02908, EC 1.4.3.4). Catalysed by monoamine oxidase: RPMA_02060.
  5-Hydroxyindoleacetaldehyde => 5-Hydroxyindoleacetate. 5-Hydroxyindoleacetaldehyde + NAD+ + H2O <=> 5-Hydroxyindoleacetate + H+ + NADH (R04903, EC 1.2.1.3). Catalysed by aldehyde dehydrogenase (NAD+): RPMA_08110, RPMA_08120, RPMA_10335.
  Melatonin => 6-Hydroxymelatonin. Melatonin + [Reduced NADPH---hemoprotein reductase] + Oxygen <=> 6-Hydroxymelatonin + [Oxidized NADPH---hemoprotein reductase] + H2O (R03629, EC 1.14.14.1). Catalysed by cytochrome P450 / NADPH-cytochrome P450 reductase: RPMA_20310.
  Tryptamine => Indole-3-acetaldehyde. Tryptamine + H2O + Oxygen <=> Indole-3-acetaldehyde + Ammonia + Hydrogen peroxide (R02173, EC 1.4.3.4). Catalysed by monoamine oxidase: RPMA_02060.
